L-phenylalanine degradation in Jeotgalibacillus malaysiensis

Class: Amino-acid degradation. Proteins placed by automatic annotation (unreviewed entries).

Other members. Genes: JMA_35940 (A0A0B5AS58)
